# Butanoate metabolism - Psilocybe cubensis (magic mushroom)
KEGG pathway pcub00650
Organism: Psilocybe cubensis (magic mushroom) (Eukaryotes > Fungi > Basidiomycetes > Agaricomycetes)
Genes are placed on KEGG's reference pathway by orthology. The organism may not use every step.
Only part of this genome's gene assignments is listed here.
Class: Metabolism > Carbohydrate metabolism

GABA (gamma-Aminobutyrate) shunt (module M00027, complete in this genome):
Step 1: L-Glutamate => 4-Aminobutanoate. L-Glutamate <=> 4-Aminobutanoate + CO2 (R00261, EC 4.1.1.15). Catalysed by glutamate decarboxylase: JR316_0003203, JR316_0009921.
Step 2: 4-Aminobutanoate <=> Succinate semialdehyde. 4-Aminobutanoate + 2-Oxoglutarate <=> Succinate semialdehyde + L-Glutamate (R01648, EC 2.6.1.19). Catalysed by 4-aminobutyrate aminotransferase: JR316_0006516.
Step 3: Succinate semialdehyde => Succinate. Succinate semialdehyde + NAD+ + H2O <=> Succinate + NADH + H+ (R00713, EC 1.2.1.16). Catalysed by succinate-semialdehyde dehydrogenase / glutarate-semialdehyde dehydrogenase: JR316_0004395. Alternatively: Succinate semialdehyde + NADP+ + H2O <=> Succinate + NADPH + H+ (R00714, EC 1.2.1.16, 1.2.1.79). Catalysed by succinate-semialdehyde dehydrogenase / glutarate-semialdehyde dehydrogenase: JR316_0004395.

Further reactions:
* Acetyl-CoA <=> Acetoacetyl-CoA. 2 Acetyl-CoA <=> CoA + Acetoacetyl-CoA (R00238, EC 2.3.1.9). Catalysed by acetyl-CoA C-acetyltransferase: JR316_0005014.
* Acetoacetyl-CoA + Acetyl-CoA => (S)-3-Hydroxy-3-methylglutaryl-CoA. (S)-3-Hydroxy-3-methylglutaryl-CoA + CoA <=> Acetyl-CoA + H2O + Acetoacetyl-CoA (R01978, EC 2.3.3.10). Catalysed by hydroxymethylglutaryl-CoA synthase: JR316_0007928.
* Acetoacetate <=> Acetoacetyl-CoA. Succinyl-CoA + Acetoacetate <=> Succinate + Acetoacetyl-CoA (R00410, EC 2.8.3.5). Catalysed by 3-oxoacid CoA-transferase: JR316_0004496.
* Acetoacetate => Acetoacetyl-CoA. ATP + Acetoacetate + CoA <=> AMP + Diphosphate + Acetoacetyl-CoA (R01357, EC 6.2.1.16). Catalysed by acetoacetyl-CoA synthetase: JR316_0002457, JR316_0004773.
* Pyruvate => (S)-2-Acetolactate. (S)-2-Acetolactate + CO2 <=> 2 Pyruvate (R00226, EC 2.2.1.6). Catalysed by acetolactate synthase I/II/III large subunit: JR316_0003955; acetolactate synthase I/III small subunit: JR316_0002181.
* Crotonoyl-CoA <=> (S)-3-Hydroxybutanoyl-CoA. (S)-3-Hydroxybutanoyl-CoA <=> Crotonoyl-CoA + H2O (R03026, EC 4.2.1.17). Catalysed by enoyl-CoA hydratase: JR316_0002136.
* (S)-3-Hydroxybutanoyl-CoA <=> Acetoacetyl-CoA. (S)-3-Hydroxybutanoyl-CoA + NADP+ <=> Acetoacetyl-CoA + NADPH + H+ (R01976, EC 1.1.1.157). Catalysed by 3-hydroxybutyryl-CoA dehydrogenase: JR316_0002562.

Modules complete in this genome:
* GABA (gamma-Aminobutyrate) shunt (M00027)
